Phospholipid biosynthesis in Candidatus Heimdallarchaeota archaeon bin272

Genome GCA_020348965.1 (Asgardarchaeota); 3 of 8 orthologous groups present.

- PlsC, 1-acyl-sn-glycerol-3-phosphate acyltransferase (COG0204; EC 2.3.1.51): JSV04_02035 (UCE13969.1, 235 aa), JSV04_12790 (UCE13055.1, 224 aa), JSV04_14665 (UCE13412.1, 297 aa)
- Psd, Phosphatidylserine decarboxylase (COG0688; EC 4.1.1.65): JSV04_13465 (UCE13183.1, 215 aa)
- PgsA, Phosphatidylglycerophosphate synthase (COG0558; EC 2.7.8.5): JSV04_01970 (UCE13957.1, 224 aa)
Not found in this genome: PlsB (COG2937), CdsA (COG0575), Cls (COG1502), PgpA (COG1267), PgpB (COG0671)
